One subsystem of Path2Models BMID000000141402, a genome-scale metabolic model of Burkholderia sp. (strain 383): 45 reactions and 76 genes.
The model assigns no subsystems; reactions are grouped by the KEGG pathway of their KEGG reaction, so a group may be only a fragment of its pathway. Arrows are two-way because the pipeline did not curate directions.

reaction | equation | compartment | EC | gene rule | PMID
Succinate-semialdehyde:NADP+ oxidoreductase | 2 H(+) + succinate(2-) + NADPH ⇌ 4-oxobutanoate + H2O + NADP(+) | intracellular | 1.2.1.16, 1.2.1.79 | Bcep18194_B0279 or Bcep18194_B0353 or Bcep18194_B1600 or Bcep18194_B2827 or Bcep18194_C6772 or MetaCyc_GHLS_3692_MONOMER or MetaCyc_GHLS_3766_MONOMER or MetaCyc_GHLS_6248_MONOMER or MetaCyc_GHLS_6856_MONOMER | -
5-carboxymethyl-2-hydroxymuconic-semialdehyde:NADP+ oxidoreductase | H(+) + H(+) + (3E)-5-oxopent-3-ene-1,2,5-tricarboxylate + NADPH ⇌ 5-Carboxymethyl-2-hydroxymuconic semialdehyde + H2O + NADP(+) | intracellular | 1.1.1.312, 1.2.1.45 | Bcep18194_B1781 | -
3,4-Dihydroxyphenylacetate:oxygen 2,3-oxidoreductase (decyclizing) | H(+) + 5-Carboxymethyl-2-hydroxymuconic semialdehyde ⇌ dioxygen + (3,4-dihydroxyphenyl)acetate | intracellular | 1.13.11.15 | Bcep18194_B1780 or MetaCyc_GHLS_5199_MONOMER | -
4-hydroxyphenylacetate,NADH:oxygen oxidoreductase (3-hydroxylating) | H2O + (3,4-dihydroxyphenyl)acetate + NAD(+) ⇌ H(+) + NADH(2-) + dioxygen + 4-hydroxyphenylacetate | intracellular | 1.14.14.9 | Bcep18194_B2410 or Bcep18194_B2506 | -
Succinate-semialdehyde:NAD+ oxidoreductase | 2 H(+) + NADH(2-) + succinate(2-) ⇌ 4-oxobutanoate + H2O + NAD(+) | intracellular | 1.2.1.16, 1.2.1.24 | Bcep18194_B0279 or Bcep18194_B0353 or Bcep18194_B1600 or Bcep18194_B2827 or Bcep18194_C6772 | -
3,4-dihydroxyphenylethyleneglycol:NAD+ oxidoreductase | 3,4-dihydroxyphenylethyleneglycol + NAD(+) ⇌ H(+) + NADH(2-) + 3,4-dihydroxymandelaldehyde | intracellular | 1.1.1.1 | Bcep18194_A5935 or Bcep18194_B2077 or Bcep18194_B2551 or Bcep18194_C6773 or MetaCyc_GHLS_5496_MONOMER or MetaCyc_GHLS_5972_MONOMER or MetaCyc_GHLS_6857_MONOMER | -
4-[(1R)-2-Amino-1-hydroxyethyl]-1,2-benzenediol:oxygen oxidoreductase(deaminating)(flavin-containing) | H(+) + H2O + dioxygen + noradrenaline ⇌ H(+) + NH4(+) + 3,4-dihydroxymandelaldehyde + hydrogen peroxide | intracellular | 1.4.3.4 | Bcep18194_C6829 or Bcep18194_C6833 or MetaCyc_GHLS_6913_MONOMER or MetaCyc_GHLS_6917_MONOMER | -
4-[(1R)-1-Hydroxy-2-(methylamino)ethyl]-1,2-benzenediol:oxygen oxidoreductase(deaminating)(flavin-containing) | H2O + R-adrenaline + dioxygen ⇌ 3,4-dihydroxymandelaldehyde + hydrogen peroxide + methylammonium | intracellular | 1.4.3.4 | Bcep18194_C6829 or Bcep18194_C6833 or MetaCyc_GHLS_6913_MONOMER or MetaCyc_GHLS_6917_MONOMER | -
3,4-Dihydroxymandelaldehyde:NAD+ oxidoreductase | H(+) + H(+) + NADH(2-) + 3,4-dihydroxymandelate ⇌ 3,4-dihydroxymandelaldehyde + H2O + NAD(+) | intracellular | 1.2.1.3, 1.2.1.5 | MetaCyc_GHLS_3798_MONOMER or MetaCyc_GHLS_5407_MONOMER or MetaCyc_GHLS_5731_MONOMER or MetaCyc_GHLS_6114_MONOMER or MetaCyc_GHLS_137_MONOMER or MetaCyc_GHLS_465_MONOMER or MetaCyc_GHLS_2631_MONOMER or MetaCyc_GHLS_3383_MONOMER or MetaCyc_GHLS_6833_MONOMER or MetaCyc_GHLS_7426_MONOMER | -
3-Hydroxyphenylacetate,NADH:oxygen oxidoreductase (3-hydroxylating) | H2O + (3,4-dihydroxyphenyl)acetate + NAD(+) ⇌ H(+) + NADH(2-) + 3-hydroxyphenylacetate + dioxygen | intracellular | 1.14.14.9 | Bcep18194_B2410 or Bcep18194_B2506 | -
5-carboxymethyl-2-hydroxymuconic-semialdehyde:NAD+ oxidoreductase | 2 H(+) + NADH(2-) + (3E)-5-oxopent-3-ene-1,2,5-tricarboxylate ⇌ 5-Carboxymethyl-2-hydroxymuconic semialdehyde + H2O + NAD(+) | intracellular | 1.1.1.312, 1.2.1.45, 1.2.1.60 | Bcep18194_B1781 or MetaCyc_GHLS_5200_MONOMER | -
4-Hydroxyphenylethanol:NAD+ oxidoreductase | H(+) + NADH(2-) + (4-hydroxyphenyl)acetaldehyde ⇌ 2-(4-hydroxyphenyl)ethanol + NAD(+) | intracellular | 1.1.1.1, 1.1.1.90 | MetaCyc_GHLS_5496_MONOMER or MetaCyc_GHLS_5972_MONOMER or MetaCyc_GHLS_6857_MONOMER | -
3,4-Dihydroxyphenylacetaldehyde:NAD+ oxidoreductase | 2 H(+) + NADH(2-) + (3,4-dihydroxyphenyl)acetate ⇌ 3,4-dihydroxyphenylacetaldehyde + H2O + NAD(+) | intracellular | 1.2.1.29, 1.2.1.3, 1.2.1.5 | MetaCyc_GHLS_3798_MONOMER or MetaCyc_GHLS_5407_MONOMER or MetaCyc_GHLS_5731_MONOMER or MetaCyc_GHLS_6114_MONOMER or MetaCyc_GHLS_137_MONOMER or MetaCyc_GHLS_465_MONOMER or MetaCyc_GHLS_2631_MONOMER or MetaCyc_GHLS_3383_MONOMER or MetaCyc_GHLS_6833_MONOMER or MetaCyc_GHLS_7426_MONOMER | -
4-(2-Aminoethyl)-1,2-benzenediol:oxygen oxidoreductase(deaminating)(flavin-containing) | H2O + dopamine + dioxygen ⇌ 3,4-dihydroxyphenylacetaldehyde + NH4(+) + hydrogen peroxide | intracellular | 1.4.3.21, 1.4.3.4, 1.4.3.6, 1.4.9.2 | Bcep18194_C6829 or Bcep18194_C6833 or MetaCyc_GHLS_6913_MONOMER or MetaCyc_GHLS_6917_MONOMER | -
L-Normetanephrine:oxygen oxidoreductase (deaminating) (copper-containing) | H2O + dioxygen + L-Normetanephrine ⇌ NH4(+) + 3-methoxy-4-hydroxyphenylglycolaldehyde + hydrogen peroxide | intracellular | 1.4.3.4 | Bcep18194_C6829 or Bcep18194_C6833 or MetaCyc_GHLS_6913_MONOMER or MetaCyc_GHLS_6917_MONOMER | -
L-Metanephrine:oxygen oxidoreductase (deaminating) (flavin-containing) | H(+) + H2O + dioxygen + Metanephrine ⇌ H(+) + 3-methoxy-4-hydroxyphenylglycolaldehyde + hydrogen peroxide + methylammonium | intracellular | 1.4.3.4 | Bcep18194_C6829 or Bcep18194_C6833 or MetaCyc_GHLS_6913_MONOMER or MetaCyc_GHLS_6917_MONOMER | -
3-Methoxy-4-hydroxyphenylglycolaldehyde:NAD+ oxidoreductase | 2 H(+) + NADH(2-) + vanillylmandelate ⇌ 3-methoxy-4-hydroxyphenylglycolaldehyde + H2O + NAD(+) | intracellular | 1.2.1.3, 1.2.1.5 | MetaCyc_GHLS_3798_MONOMER or MetaCyc_GHLS_5407_MONOMER or MetaCyc_GHLS_5731_MONOMER or MetaCyc_GHLS_6114_MONOMER or MetaCyc_GHLS_137_MONOMER or MetaCyc_GHLS_465_MONOMER or MetaCyc_GHLS_2631_MONOMER or MetaCyc_GHLS_3383_MONOMER or MetaCyc_GHLS_6833_MONOMER or MetaCyc_GHLS_7426_MONOMER | -
3-Methoxytyramine:oxygen oxidoreductase (deaminating) (copper-containing) | H2O + 3-methoxytyramine + dioxygen ⇌ NH4(+) + hydrogen peroxide + (4-hydroxy-3-methoxyphenyl)acetaldehyde | intracellular | 1.4.3.4 | Bcep18194_C6829 or Bcep18194_C6833 | -
Tyramine:oxygen oxidoreductase(deaminating)(flavin-containing) | H2O + dioxygen + tyramine ⇌ NH4(+) + hydrogen peroxide + (4-hydroxyphenyl)acetaldehyde | intracellular | 1.4.3.21, 1.4.3.22, 1.4.3.4, 1.4.3.6, 1.4.9.2 | Bcep18194_C6829 or Bcep18194_C6833 | -
L-Tyrosine:oxygen oxidoreductase (deaminating) | H(+) + H2O + dioxygen + L-tyrosine zwitterion ⇌ H(+) + NH4(+) + 3-(4-hydroxyphenyl)pyruvate + hydrogen peroxide | intracellular | 1.4.3.2 | Bcep18194_A3524 or Bcep18194_A5539 or Bcep18194_A6135 or Bcep18194_B1670 or Bcep18194_C7445 | -
4-Hydroxyphenylpyruvate:oxygen oxidoreductase (hydroxylating,decarboxylating) | CO(2) + homogentisate ⇌ 3-(4-hydroxyphenyl)pyruvate + dioxygen | intracellular | 1.13.11.27 | Bcep18194_A3420 or Bcep18194_B0343 or Bcep18194_B1625 or MetaCyc_GHLS_3756_MONOMER or MetaCyc_GHLS_5044_MONOMER or MetaCyc_GHLS_245_MONOMER | -
L-tyrosine:2-oxoglutarate aminotransferase | 2-oxoglutarate + L-tyrosine zwitterion ⇌ 3-(4-hydroxyphenyl)pyruvate + L-glutamate | intracellular | 2.6.1.1, 2.6.1.5, 2.6.1.57, 2.6.1.9 | Bcep18194_A3524 or Bcep18194_A6135 or Bcep18194_C7445 or Bcep18194_A5539 or Bcep18194_B1670 | -
L-tyrosine:pyruvate aminotransferase | pyruvate + L-tyrosine zwitterion ⇌ 3-(4-hydroxyphenyl)pyruvate + L-alanine zwitterion | intracellular | 2.6.1.58 | Bcep18194_A3524 or Bcep18194_A5539 or Bcep18194_A6135 or Bcep18194_B1670 or Bcep18194_C7445 | -
Gentisate:oxygen 1,2-oxidoreductase (decyclizing) | H(+) + 3-maleylpyruvate ⇌ dioxygen + 2,5-dihydroxybenzoate | intracellular | 1.13.11.4 | Bcep18194_B1889 or MetaCyc_GHLS_5308_MONOMER | -
Homogentisate:oxygen 1,2-oxidoreductase (decyclizing) | H(+) + 4-maleylacetoacetate ⇌ homogentisate + dioxygen | intracellular | 1.13.11.5 | Bcep18194_A3913 or MetaCyc_GHLS_755_MONOMER | -
5,6-dihydroxyindole:oxygen oxidoreductase | 2 H2O + 2 indole-5,6-quinone ⇌ 2 5,6-dihydroxyindole + dioxygen | intracellular | 1.14.18.1 | Bcep18194_C6986 | -
R03674 | H(+) + L-Dopachrome ⇌ CO(2) + 5,6-dihydroxyindole | intracellular | 1.14.18.1 | - | -
3,4-Dihydroxy-L-phenylalanine carboxy-lyase | H(+) + L-dopa zwitterion ⇌ CO(2) + dopamine | intracellular | 4.1.1.25, 4.1.1.28 | Bcep18194_B2911 or MetaCyc_GHLS_6332_MONOMER | -
L-tyrosine carboxy-lyase (tyramine-forming) | H(+) + L-tyrosine zwitterion ⇌ CO(2) + tyramine | intracellular | 4.1.1.25, 4.1.1.28 | Bcep18194_B2911 | -
5-oxopent-3-ene-1,2,5-tricarboxylate carboxy-lyase | H(+) + 5-Carboxy-2-oxohept-3-enedioate ⇌ CO(2) + 2-oxohept-3-enedioate | intracellular | 4.1.1.68 | Bcep18194_B1782 or Bcep18194_B1783 | -
R04895 | 2-oxohept-3-enedioate + H2O ⇌ 4-hydroxy-2-ketopimelate | intracellular | 4.2.1.- | Bcep18194_B1778 or MetaCyc_GHLS_5197_MONOMER | -
4-hydroxy-2-oxo-heptandioate succinate semialdehyde-lyase (pyruvate-forming) | 4-oxobutanoate + pyruvate ⇌ 4-hydroxy-2-ketopimelate | intracellular | 4.1.2.-, 4.1.2.n4 | Bcep18194_B1777 or MetaCyc_GHLS_5196_MONOMER | -
R04131 | H2O + 2-Oxohept-3-enedioate ⇌ 4-hydroxy-2-ketopimelate | intracellular | 4.2.1.- | Bcep18194_B1778 | -
R04134 | 2-oxohept-3-enedioate ⇌ 2-Oxohept-3-enedioate | intracellular | 5.3.3.- | Bcep18194_B1782 or Bcep18194_B1783 | -
L-Tyrosine,L-dopa:oxygen oxidoreductase | L-dopa zwitterion + dioxygen + L-tyrosine zwitterion ⇌ L-dopaquinone zwitterion + H2O + L-dopa zwitterion | intracellular | 1.10.3.1, 1.14.18.1 | Bcep18194_C6986 | -
1,2-Benzenediol:oxygen oxidoreductase | dioxygen + 2 L-tyrosine zwitterion ⇌ 2 L-dopa zwitterion | intracellular | 1.10.3.1, 1.14.18.1 | Bcep18194_C6986 or MetaCyc_GHLS_7070_MONOMER | -
L-Tyrosine,tetrahydrobiopterin:oxygen oxidoreductase (3-hydroxylating) | 5,6,7,8-tetrahydrobiopterin + dioxygen + L-tyrosine zwitterion ⇌ H2O + D-erythro-7,8-dihydrobiopterin + L-dopa zwitterion | intracellular | 1.14.16.2 | Bcep18194_C6986 | -
R03672 | L-Dopachrome + L-dopa zwitterion ⇌ L-dopaquinone zwitterion + leucodopachrome | intracellular | - | - | -
R02962 | H(+) + leucodopachrome ⇌ L-dopaquinone zwitterion | intracellular | - | - | -
3,4-dihydroxy-L-phenylalanine:oxygen oxidoreductase | 2 L-dopa zwitterion + dioxygen ⇌ 2 L-dopaquinone zwitterion + 2 H2O | intracellular | 1.10.3.-, 1.10.3.1, 1.14.18.1 | MetaCyc_GHLS_7070_MONOMER | -
3-Maleylpyruvate cis-trans-isomerase | 3-maleylpyruvate ⇌ 3-fumarylpyruvate | intracellular | 5.2.1.2, 5.2.1.4 | Bcep18194_A6140 | -
3-fumarylpyruvate fumarylhydrolase | H2O + 3-fumarylpyruvate ⇌ H(+) + pyruvate + fumarate(2-) | intracellular | 3.7.1.-, 3.7.1.20, 3.7.1.5 | Bcep18194_B1888 | -
4-fumarylacetoacetate fumarylhydrolase | H2O + 4-fumarylacetoacetate(2-) ⇌ H(+) + acetoacetate + fumarate(2-) | intracellular | 3.7.1.2 | Bcep18194_A3914 or Bcep18194_A6255 or Bcep18194_C7461 or MetaCyc_GHLS_3144_MONOMER or MetaCyc_GHLS_756_MONOMER or MetaCyc_GHLS_7545_MONOMER | -
4-Maleylacetoacetate cis-trans-isomerase | 4-maleylacetoacetate ⇌ 4-fumarylacetoacetate(2-) | intracellular | 5.2.1.2 | Bcep18194_B1887 or MetaCyc_GHLS_5306_MONOMER or MetaCyc_GHLS_5784_MONOMER or MetaCyc_GHLS_376_MONOMER or MetaCyc_GHLS_3029_MONOMER | -
5-Carboxymethyl-2-hydroxymuconate delta2,delta4-2-oxo,delta3-isomerase | (3E)-5-oxopent-3-ene-1,2,5-tricarboxylate ⇌ 5-Carboxy-2-oxohept-3-enedioate | intracellular | 5.3.3.10 | Bcep18194_B0126 or Bcep18194_B1779 | -

Subsystem: Tyrosine metabolism